# Phenylalanine metabolism - Synechococcus sp. CB0101
KEGG pathway sync00360
Organism: Synechococcus sp. CB0101 (Prokaryotes > Bacteria > Cyanobacteriota > Synechococcus)
Derived from the reference map by orthology, which does not show that the pathway is active here.
Class: Metabolism > Amino acid metabolism

Reactions
* Phenylpyruvate <=> L-Phenylalanine. L-Phenylalanine + 2-Oxoglutarate <=> Phenylpyruvate + L-Glutamate (R00694, EC 2.6.1.1, 2.6.1.9). Catalysed by aspartate aminotransferase: CB0101_01580; histidinol-phosphate aminotransferase: CB0101_14985.
* Phenylpyruvate <=> 2-Hydroxy-3-phenylpropenoate (R01378, EC 5.3.2.1). Catalysed by phenylpyruvate tautomerase: CB0101_02095.

Compounds on the reference map, across all species
Pyruvate; Acetyl-CoA; Succinate; L-Phenylalanine; L-Tyrosine; Acetaldehyde; Succinyl-CoA; Fumarate; Phenylpyruvate; trans-Cinnamate; Benzoyl-CoA; Phenylacetyl-CoA; 2-Hydroxy-2,4-pentadienoate; Phenylacetaldehyde; 4-Hydroxyphenylacetate; 3-(2-Hydroxyphenyl)propanoate; trans-2-Hydroxycinnamate; alpha-Oxo-benzeneacetic acid; 3-Oxoadipyl-CoA; D-Phenylalanine; 2-Phenylacetamide; 2-Hydroxy-3-phenylpropenoate; N-Acetyl-L-phenylalanine; 4-Hydroxy-2-oxopentanoate; 3-(2,3-Dihydroxyphenyl)propanoate; Phenylacetylglutamine; 2-Hydroxy-6-oxonona-2,4-diene-1,9-dioate; Phenethylamine; 3-Hydroxyphenylacetate; Phenylacetylglycine; Phenyllactate; Phenylpropanoate; 2-Hydroxyphenylacetate; Phenylethyl alcohol; 2,6-Dihydroxyphenylacetate; Phenylacetic acid; 3-(3-Hydroxyphenyl)propanoic acid; cis-3-(Carboxy-ethyl)-3,5-cyclo-hexadiene-1,2-diol; trans-3-Hydroxycinnamate; cis-3-(3-Carboxyethenyl)-3,5-cyclohexadiene-1,2-diol; trans-2,3-Dihydroxycinnamate; 2-Hydroxy-6-ketononatrienedioate; 5-Carboxy-2-pentenoyl-CoA; (3S)-3-Hydroxyadipyl-CoA; Phenylglyoxylyl-CoA; 3-Oxo-5,6-dehydrosuberyl-CoA; 3-Oxo-5,6-dehydrosuberyl-CoA semialdehyde; 2-Oxepin-2(3H)-ylideneacetyl-CoA; 2-(1,2-Epoxy-1,2-dihydrophenyl)acetyl-CoA

Related pathways
* Glycolysis / Gluconeogenesis; Citrate cycle (TCA cycle); Tyrosine metabolism; Phenylalanine, tyrosine and tryptophan biosynthesis; Styrene degradation
